Organism: Mogibacterium diversum CCUG 47132, genome GCF_002998925.1 (Clostridia); 4 of 7 orthologous groups of one pathway present.

- NrdD, Anaerobic ribonucleoside-triphosphate reductase (COG1328; EC 1.1.98.6): C5Q96_RS01285 (WP_106056481.1, 723 aa)
  a ribonucleoside 5'-triphosphate + formate + H(+) = a 2'-deoxyribonucleoside 5'-triphosphate + CO2 + H2O
- Dut, dUTP pyrophosphatase (dUTPase) (COG0756; EC 3.6.1.23): C5Q96_RS02840 (WP_106056924.1, 144 aa)
  dUTP + H2O = dUMP + diphosphate + H(+)
- ThyA, Thymidylate synthase (COG0207; EC 2.1.1.45): C5Q96_RS00325 (WP_106056115.1, 276 aa)
  dUMP + (6R)-5,10-methylene-5,6,7,8-tetrahydrofolate = 7,8-dihydrofolate + dTMP
- Tmk, Thymidylate kinase (COG0125; EC 2.7.4.9): C5Q96_RS04815 (WP_106057274.1, 203 aa)
  dTMP + ATP = dTDP + ADP
Not found in this genome: Dcd (COG0717), Dut2 (COG4508), ThyX (COG1351)

Pathway or system: Thymidylate biosynthesis.
